Organism: Populus trichocarpa
Source: MapMan bin assignment (PLAZA 5.0)

Genes assigned to this bin (5):
LOC18098699, LOC18101838, LOC7475962, LOC7481751, Potri.005G029900

MapMan bin: Multi-process regulation > SnRK1-kinase regulatory system > SnRK1 protein kinase complex > regulatory subunit betagamma
Identifier: 27.3.1.4
Parent bin: Multi-process regulation > SnRK1-kinase regulatory system > SnRK1 protein kinase complex
